2-oxosuberate biosynthesis in Methanosarcina horonobensis HB-1 = JCM 15518

Class: Organic acid metabolism. Proteins placed by automatic annotation (unreviewed entries).

Member: methanogen homoaconitase (EC 4.2.1.114). Genes: hacB (MSHOH_0786, A0A0E3S7C9)
  (2R)-homocitrate = (2R,3S)-homoisocitrate [RHEA:32303]
